A KEGG organism pathway
Organism: Thrips palmi (melon thrips) (Eukaryotes > Animals > Insects > other Insecta)
Derived from the reference map by orthology, which does not show that the pathway is active here.

[Reaction sequence 1]
Step 1: D-Galactose <=> alpha-D-Galactose (R10619, EC 5.1.3.3). Catalysed by aldose 1-epimerase: 117639639, 117639744, 117648287, 117649497.
Step 2: alpha-D-Galactose => alpha-D-Galactose 1-phosphate. ATP + alpha-D-Galactose <=> ADP + alpha-D-Galactose 1-phosphate (R01092, EC 2.7.1.6). Catalysed by galactokinase: 117649844.
Step 3: alpha-D-Galactose 1-phosphate + UDP-glucose <=> UDP-alpha-D-galactose + D-Glucose 1-phosphate. UDP-glucose + alpha-D-Galactose 1-phosphate <=> D-Glucose 1-phosphate + UDP-alpha-D-galactose (R00955, EC 2.7.7.12). Catalysed by UDPglucose--hexose-1-phosphate uridylyltransferase: Galt (117652268).
Step 4: UDP-alpha-D-galactose <=> UDP-glucose. UDP-glucose <=> UDP-alpha-D-galactose (R00291, EC 5.1.3.2). Catalysed by UDP-glucose 4-epimerase: 117643083, 117646595.

[Further reactions]
  D-Galactose <=> Galactitol. D-Galactose + NADH + H+ <=> Galactitol + NAD+ (R01093, EC 1.1.1.21). Catalysed by aldehyde reductase: 117647499, 117647548.
  D-Tagatose 6-phosphate <=> D-Tagatose 1,6-bisphosphate. D-Tagatose 6-phosphate + ATP <=> D-Tagatose 1,6-bisphosphate + ADP (R03236, EC 2.7.1.11). Catalysed by 6-phosphofructokinase 1: Pfk (117652139).
  D-Tagatose 6-phosphate <=> D-Tagatose 1,6-bisphosphate. CTP + D-Tagatose 6-phosphate <=> CDP + D-Tagatose 1,6-bisphosphate (R03237, EC 2.7.1.11). Catalysed by 6-phosphofructokinase 1: Pfk.
  D-Tagatose 6-phosphate <=> D-Tagatose 1,6-bisphosphate. UTP + D-Tagatose 6-phosphate <=> UDP + D-Tagatose 1,6-bisphosphate (R03238, EC 2.7.1.11). Catalysed by 6-phosphofructokinase 1: Pfk.
  D-Tagatose 6-phosphate <=> D-Tagatose 1,6-bisphosphate. ITP + D-Tagatose 6-phosphate <=> IDP + D-Tagatose 1,6-bisphosphate (R03239, EC 2.7.1.11). Catalysed by 6-phosphofructokinase 1: Pfk.
  D-Galactose <=> Galactitol. D-Galactose + NADPH + H+ <=> Galactitol + NADP+ (R01095, EC 1.1.1.21). Catalysed by aldehyde reductase: 117647499, 117647548.
  Lactose => alpha-D-Glucose + D-Galactose. Lactose + H2O <=> alpha-D-Glucose + D-Galactose (R01678, EC 3.2.1.23). Catalysed by beta-galactosidase: 117641299.
  alpha-D-Glucose <=> alpha-D-Glucose 6-phosphate. ATP + alpha-D-Glucose <=> ADP + alpha-D-Glucose 6-phosphate (R01786, EC 2.7.1.1). Catalysed by hexokinase: Hex-A (117646719), 117647074.
  alpha-D-Glucose 6-phosphate <=> alpha-D-Glucose. alpha-D-Glucose 6-phosphate + H2O <=> alpha-D-Glucose + Orthophosphate (R01788, EC 3.1.3.9). Catalysed by glucose-6-phosphatase: G6P (117645629).
  Sucrose => D-Glucose + D-Fructose. Sucrose + H2O <=> D-Fructose + D-Glucose (R00801, EC 3.2.1.20, 3.2.1.26). Catalysed by alpha-glucosidase: 117643497; beta-fructofuranosidase: 117640710; lysosomal alpha-glucosidase: 117650592.
  Raffinose => Melibiose. Raffinose + H2O <=> Melibiose + D-Fructose (R02410, EC 3.2.1.26). Catalysed by beta-fructofuranosidase: 117640710.
  Stachyose => D-Gal alpha 1->6D-Gal alpha 1->6D-Glucose. Stachyose + H2O <=> D-Gal alpha 1->6D-Gal alpha 1->6D-Glucose + D-Fructose (R03635, EC 3.2.1.26). Catalysed by beta-fructofuranosidase: 117640710.
  D-Glucose 1-phosphate <=> UDP-glucose. UTP + D-Glucose 1-phosphate <=> Diphosphate + UDP-glucose (R00289, EC 2.7.7.9). Catalysed by UTP--glucose-1-phosphate uridylyltransferase: 117641449, UGP (117649767).
  D-Glucose 1-phosphate <=> alpha-D-Glucose 6-phosphate (R00959, EC 5.4.2.2). Catalysed by phosphoglucomutase: Pgm1 (117640545); phosphoglucomutase / phosphopentomutase: Pgm2a (117653785).

This pathway is Galactose metabolism - Thrips palmi (melon thrips).
KEGG pathway tpal00052
Class: Metabolism > Carbohydrate metabolism

[Modules complete in this genome]
  Galactose degradation, Leloir pathway, galactose => alpha-D-glucose-1P (M00632)
  UDP-Gal biosynthesis, Gal => UDP-Gal (M00554)
